# Arf3
Organism: Rattus norvegicus (translated from human by orthology)
Evidence: text mining, prediction, high-throughput screens or automatic expansion of pathway diagrams; not curated as such by hand
Identifier: P61206
Protein name: ADP-ribosylation factor 3

Text-mined or predicted regulation:
Transcription factors without a cited paper, each regulates transcription of Arf3: A0A8I5ZMQ8, Egr1, Ets1, Gata3, Tfap2c [PAZAR, DoRothEA confidence D]; A6HJD2 [ENCODE-proximal]; A6JMJ5 [ENCODE-proximal, HOCOMOCO, JASPAR, ReMap, DoRothEA confidence C]; Spi1 [ARACNe-GTEx, PAZAR, DoRothEA confidence D]